Streptococcus anginosus VSI68

Carbohydrate-active enzymes of this genome, by CAZy family (locus or protein name [GenBank protein]).
Taxonomy ID: 1328
Lineage: cellular organisms; Bacteria; Bacillati; Bacillota; Bacilli; Lactobacillales; Streptococcaceae; Streptococcus; group; Streptococcus anginosus
Glycoside Hydrolases (GH) in 23 proteins; GlycosylTransferases (GT) in 17 proteins; Carbohydrate Esterases (CE) in 2 proteins; Carbohydrate-Binding Modules (CBM) in 11 proteins

GH1 (5): PUW70_03095 [WEB75172.1]; PUW70_06095 (LacG) [WEB73937.1]; PUW70_07260 (LacG) [WEB74147.1]; PUW70_08820 [WEB74397.1]; PUW70_08790 [WEB74396.1]
GH13 (3): PUW70_08765 [WEB75593.1]; PUW70_02555 (TreC) [WEB75083.1]; PUW70_05520 (GtfA) [WEB73838.1]
GH23 (2): PUW70_04235 [WEB75366.1]; PUW70_04975 [WEB75493.1]
GH25 (1): PUW70_06805 [WEB74060.1]
GH32 (1): PUW70_08190 [WEB74297.1]
GH36 (1): PUW70_05540 [WEB73842.1]
GH53+CBM61 (1): PUW70_07245 [WEB74144.1]
GH73 (1): PUW70_04330 [WEB75384.1]
GH77 (1): PUW70_09870 (MalQ) [WEB74584.1]
GHnc (1): PUW70_08880 [WEB74408.1]
GT2 (4): PUW70_03605 [WEB75260.1]; PUW70_03575 [WEB75255.1]; PUW70_03590 [WEB75258.1]; PUW70_03620 [WEB75263.1]
GT4 (4): PUW70_03660 [WEB75270.1]; PUW70_03665 [WEB75271.1]; PUW70_03635 [WEB75265.1]; PUW70_03615 [WEB75262.1]
GT5 (1): PUW70_03410 (GlgA) [WEB75226.1]
GT8 (1): PUW70_07825 [WEB74242.1]
GT28 (1): PUW70_02470 [WEB75067.1]
GT35 (1): PUW70_03415 [WEB75227.1]
GT51 (3): PUW70_01105 (Pbp1B) [WEB74831.1]; PUW70_02180 (Pbp1A) [WEB75020.1]; PUW70_00755 (Pbp2A) [WEB74787.1]
GT119 (2): PUW70_03285 [WEB75204.1]; PUW70_06800 [WEB74059.1]
CE4 (1): PUW70_03910 [WEB75554.1]
CE9 (1): PUW70_01930 (NagA) [WEB74975.1]
CBM20 (1): PUW70_01375 [WEB75528.1]
CBM34+GH13 (1): PUW70_01350 [WEB74871.1]
CBM41+CBM41+CBM48+GH13 (1): PUW70_08580 [WEB74362.1]
CBM41+CBM48+GH13 (1): PUW70_05155 (PulA) [WEB73778.1]
CBM48+GH13 (1): PUW70_03395 (GlgB) [WEB75223.1]
CBM50+GHnc (1): PUW70_10245 [WEB74648.1]
CBM68+CBM48+GH13 (1): PUW70_09900 (PulA) [WEB74590.1]